Organism: Hoylesella buccalis ATCC 35310. Proteins placed by automatic annotation (unreviewed entries).

Sub-pathway: isopentenyl diphosphate from 1-deoxy-D-xylulose 5-phosphate
Step 1 of 6: 1-deoxy-D-xylulose-5-phosphate reductoisomerase (EC 1.1.1.267). Genes: dxr (HMPREF0650_2049, D1W6F5)
  2-C-methyl-D-erythritol 4-phosphate + NADP(+) = 1-deoxy-D-xylulose 5-phosphate + NADPH + H(+) [RHEA:13717]
Step 2 of 6: 2-C-methyl-D-erythritol 4-phosphate cytidylyltransferase (EC 2.7.7.60). Genes: ispD (HMPREF0650_1010, D1W9C3)
  2-C-methyl-D-erythritol 4-phosphate + CTP + H(+) = 4-CDP-2-C-methyl-D-erythritol + diphosphate [RHEA:13429]
Step 3 of 6: 4-(cytidine 5'-diphospho)-2-C-methyl-D-erythritol kinase (EC 2.7.1.148). Genes: ispE (HMPREF0650_1128, D1W6C1)
  4-CDP-2-C-methyl-D-erythritol + ATP = 4-CDP-2-C-methyl-D-erythritol 2-phosphate + ADP + H(+) [RHEA:18437]
Step 4 of 6: 2-C-methyl-D-erythritol 2,4-cyclodiphosphate synthase (EC 4.6.1.12). Genes: ispF (HMPREF0650_1762, D1W3G6)
  4-CDP-2-C-methyl-D-erythritol 2-phosphate = 2-C-methyl-D-erythritol 2,4-cyclic diphosphate + CMP [RHEA:23864]
Step 5 of 6: (E)-4-hydroxy-3-methylbut-2-enyl-diphosphate synthase (flavodoxin) (EC 1.17.7.3). Genes: ispG (HMPREF0650_1665, D1W3C2)
  (2E)-4-hydroxy-3-methylbut-2-enyl diphosphate + oxidized [flavodoxin] + H2O + 2 H(+) = 2-C-methyl-D-erythritol 2,4-cyclic diphosphate + reduced [flavodoxin] [RHEA:43604]
Step 6 of 6: 4-hydroxy-3-methylbut-2-enyl diphosphate reductase (EC 1.17.7.4). Genes: ispH (HMPREF0650_0606, D1W7X7)
  isopentenyl diphosphate + 2 oxidized [2Fe-2S]-[ferredoxin] + H2O = (2E)-4-hydroxy-3-methylbut-2-enyl diphosphate + 2 reduced [2Fe-2S]-[ferredoxin] + 2 H(+) [RHEA:24488]
  dimethylallyl diphosphate + 2 oxidized [2Fe-2S]-[ferredoxin] + H2O = (2E)-4-hydroxy-3-methylbut-2-enyl diphosphate + 2 reduced [2Fe-2S]-[ferredoxin] + 2 H(+) [RHEA:24825]

Pathway: isopentenyl diphosphate biosynthesis via DXP pathway (isoprenoid biosynthesis) in Hoylesella buccalis ATCC 35310.
